Organism: Paragemmobacter aquarius. Proteins placed by automatic annotation (unreviewed entries).

Member: magnesium-protoporphyrin IX monomethyl ester (oxidative) cyclase (EC 1.14.13.81). Genes: acsF (HYN69_05365, A0A2S0UQZ3)
  Mg-protoporphyrin IX 13-monomethyl ester + 3 NADPH + 3 O2 + 2 H(+) = 3,8-divinyl protochlorophyllide a + 3 NADP(+) + 5 H2O [RHEA:33235]

Pathway: chlorophyll biosynthesis (porphyrin-containing compound metabolism) in Paragemmobacter aquarius.
